Organism: Salinimonas marina. Proteins placed by automatic annotation (unreviewed entries).

Other members. Genes: lspA (IT774_04800, A0A7S9HEB6)

Pathway: lipoprotein biosynthesis (signal peptide cleavage) (protein modification) in Salinimonas marina.
